Organism: Populus trichocarpa
Source: PlantGSEA

Genes (1):
- Potri.006G116200

Gene list: KEGG_DELTA14-STEROL_REDUCTASE
delta14-sterol reductase
